EMBL GEMs Echinicola vietnamensis DSM 17526: Glycine and Serine Metabolism
Organism: Echinicola vietnamensis DSM 17526
8 reactions and 10 genes.
The model file names no subsystems; reactions are grouped by the subsystem or pathway that their identifiers have in BiGG, VMH, KEGG or MetaCyc, so a group may be only a fragment of its pathway.

reaction | equation | compartment | EC | gene rule | PMID
DSERDHr: D-serine dehydrogenase | Nicotinamide adenine dinucleotide phosphate + D-Serine <=> 2-Aminomalonate semialdehyde + H+ + Nicotinamide adenine dinucleotide phosphate - reduced | cytosol | - | WP_015265641.1 | -
LSERDHr: L-serine dehydrogenase | Nicotinamide adenine dinucleotide phosphate + L-Serine <=> 2-Aminomalonate semialdehyde + H+ + Nicotinamide adenine dinucleotide phosphate - reduced | cytosol | 1.1.1.276 | WP_015265641.1 | -
GHMT2r: Glycine hydroxymethyltransferase, reversible | L-Serine + 5,6,7,8-Tetrahydrofolate <=> Glycine + H2O + 5,10-Methylenetetrahydrofolate | cytosol | 2.1.2.1 | WP_015265023.1 | -
GLYAT: Glycine C-acetyltransferase | Acetyl-CoA + Glycine <=> L-2-Amino-3-oxobutanoate + Coenzyme A | cytosol | 2.3.1.37 | WP_015264010.1 or WP_015267709.1 | -
GLYCK2: Glycerate kinase | ATP + (R)-Glycerate => D-Glycerate 2-phosphate + ADP + H+ | cytosol | 2.7.1.31 | WP_015267775.1 | -
PGCD: Phosphoglycerate dehydrogenase | 3-Phospho-D-glycerate + Nicotinamide adenine dinucleotide => 3-Phosphohydroxypyruvate + H+ + Nicotinamide adenine dinucleotide - reduced | cytosol | 1.1.1.95 | WP_015264046.1 or WP_015266568.1 | -
PSERT: Phosphoserine transaminase | 3-Phosphohydroxypyruvate + L-Glutamate => 2-Oxoglutarate + O-Phospho-L-serine | cytosol | 2.6.1.52 | WP_015265632.1 | -
SERD_L: L-serine deaminase | L-Serine => Ammonium + Pyruvate | cytosol | 4.3.1.19 | WP_015264444.1 and WP_015266624.1 | -